A KEGG organism pathway
Organism: Candidatus Thiothrix anitrata (Prokaryotes > Bacteria > other Gammaproteobacteria > Thiothrix)
The steps and any description are KEGG's general ones. This genome's genes are matched to them by orthology.

Reaction sequence 1 (genes listed for only part of it)
(1) D-Glyceraldehyde 3-phosphate + Pyruvate <=> 1-Deoxy-D-xylulose 5-phosphate. Pyruvate + D-Glyceraldehyde 3-phosphate <=> 1-Deoxy-D-xylulose 5-phosphate + CO2 (R05636, EC 2.2.1.7). Catalysed by 1-deoxy-D-xylulose-5-phosphate synthase: dxs (J8380_15720).
(2) 1-Deoxy-D-xylulose 5-phosphate => 2-C-Methyl-D-erythritol 4-phosphate. 2-C-Methyl-D-erythritol 4-phosphate + NADP+ <=> 1-Deoxy-D-xylulose 5-phosphate + NADPH + H+ (R05688, EC 1.1.1.267). Catalysed by 1-deoxy-D-xylulose-5-phosphate reductoisomerase: J8380_17060.
(3) 2-C-Methyl-D-erythritol 4-phosphate => 4-(Cytidine 5'-diphospho)-2-C-methyl-D-erythritol. 2-C-Methyl-D-erythritol 4-phosphate + CTP <=> 4-(Cytidine 5'-diphospho)-2-C-methyl-D-erythritol + Diphosphate (R05633, EC 2.7.7.60). Catalysed by 2-C-methyl-D-erythritol 4-phosphate cytidylyltransferase: ispD (J8380_11390).
(4) 4-(Cytidine 5'-diphospho)-2-C-methyl-D-erythritol => 2-Phospho-4-(cytidine 5'-diphospho)-2-C-methyl-D-erythritol. 4-(Cytidine 5'-diphospho)-2-C-methyl-D-erythritol + ATP <=> 2-Phospho-4-(cytidine 5'-diphospho)-2-C-methyl-D-erythritol + ADP (R05634, EC 2.7.1.148). Catalysed by 4-diphosphocytidyl-2-C-methyl-D-erythritol kinase: ispE (J8380_13855).
(5) 2-Phospho-4-(cytidine 5'-diphospho)-2-C-methyl-D-erythritol => 2-C-Methyl-D-erythritol 2,4-cyclodiphosphate. 2-Phospho-4-(cytidine 5'-diphospho)-2-C-methyl-D-erythritol <=> 2-C-Methyl-D-erythritol 2,4-cyclodiphosphate + CMP (R05637, EC 4.6.1.12). Catalysed by 2-C-methyl-D-erythritol 2,4-cyclodiphosphate synthase: ispF (J8380_11410).
(6) 2-C-Methyl-D-erythritol 2,4-cyclodiphosphate => 1-Hydroxy-2-methyl-2-butenyl 4-diphosphate. Reaction R08689 or R10859. No gene is listed for this step.
(7) 1-Hydroxy-2-methyl-2-butenyl 4-diphosphate => Isopentenyl diphosphate. 1-Hydroxy-2-methyl-2-butenyl 4-diphosphate + 2 Reduced ferredoxin + 2 H+ <=> Isopentenyl diphosphate + 2 Oxidized ferredoxin + H2O (R05884, EC 1.17.7.4). Catalysed by 4-hydroxy-3-methylbut-2-en-1-yl diphosphate reductase: ispH (J8380_05980).
(8) Isopentenyl diphosphate <=> Dimethylallyl diphosphate. Reaction R01123. No gene is listed for this step.

Reaction sequence 2
(1) Dimethylallyl diphosphate + Isopentenyl diphosphate => Geranyl diphosphate. Dimethylallyl diphosphate + Isopentenyl diphosphate <=> Diphosphate + Geranyl diphosphate (R01658, EC 2.5.1.1). Catalysed by geranylgeranyl diphosphate synthase, type II: J8380_15725.
(2) Geranyl diphosphate + Isopentenyl diphosphate => trans,trans-Farnesyl diphosphate. Geranyl diphosphate + Isopentenyl diphosphate <=> Diphosphate + trans,trans-Farnesyl diphosphate (R02003, EC 2.5.1.10). Catalysed by geranylgeranyl diphosphate synthase, type II: J8380_15725.
(3) trans,trans-Farnesyl diphosphate + Isopentenyl diphosphate => Geranylgeranyl diphosphate. trans,trans-Farnesyl diphosphate + Isopentenyl diphosphate <=> Diphosphate + Geranylgeranyl diphosphate (R02061, EC 2.5.1.29). Catalysed by geranylgeranyl diphosphate synthase, type II: J8380_15725.

Further reactions
  Acetyl-CoA <=> Acetoacetyl-CoA. 2 Acetyl-CoA <=> CoA + Acetoacetyl-CoA (R00238, EC 2.3.1.9). Catalysed by acetyl-CoA C-acetyltransferase: J8380_14320.
  trans-Anhydromevalonate 5-phosphate => Isopentenyl phosphate. trans-Anhydromevalonate 5-phosphate <=> Isopentenyl phosphate + CO2 (R12895, EC 4.1.1.126). Catalysed by flavin prenyltransferase: J8380_00915.
  1-Hydroxy-2-methyl-2-butenyl 4-diphosphate => Dimethylallyl diphosphate. Dimethylallyl diphosphate + 2 Oxidized ferredoxin + H2O <=> 1-Hydroxy-2-methyl-2-butenyl 4-diphosphate + 2 Reduced ferredoxin + 2 H+ (R08210, EC 1.17.7.4). Catalysed by 4-hydroxy-3-methylbut-2-en-1-yl diphosphate reductase: ispH.
  trans,trans-Farnesyl diphosphate => di-trans,poly-cis-Undecaprenyl diphosphate. trans,trans-Farnesyl diphosphate + 8 Isopentenyl diphosphate <=> di-trans,poly-cis-Undecaprenyl diphosphate + 8 Diphosphate (R06447, EC 2.5.1.31). Catalysed by undecaprenyl diphosphate synthase: uppS (J8380_17070).
  trans,trans-Farnesyl diphosphate => all-trans-Octaprenyl diphosphate. trans,trans-Farnesyl diphosphate + 5 Isopentenyl diphosphate <=> all-trans-Octaprenyl diphosphate + 5 Diphosphate (R09248, EC 2.5.1.90). Catalysed by octaprenyl-diphosphate synthase: ispB (J8380_07770).
  S-Farnesyl protein => Protein C-terminal S-farnesyl-L-cysteine. S-Farnesyl protein + H2O <=> Protein C-terminal S-farnesyl-L-cysteine + Peptide (R09845, EC 3.4.24.84). Catalysed by STE24 endopeptidase: J8380_02815.

The pathway described above: Terpenoid backbone biosynthesis - Candidatus Thiothrix anitrata
KEGG pathway tani00900
Class: Metabolism > Metabolism of terpenoids and polyketides

Terpenoids, also known as isoprenoids, are a large class of natural products consisting of isoprene (C5) units. There are two biosynthetic pathways, the mevalonate pathway and the non-mevalonate pathway or the MEP/DOXP pathway, for the terpenoid building blocks: isopentenyl diphosphate (IPP) and dimethylallyl diphosphate (DMAPP). The action of prenyltransferases then generates higher-order building blocks: geranyl diphosphate (GPP), farsenyl diphosphate (FPP), and geranylgeranyl diphosphate (GGPP), which are the precursors of monoterpenoids (C10), sesquiterpenoids (C15), and diterpenoids (C20), respectively. Condensation of these building blocks gives rise to the precursors of sterols (C30) and carotenoids (C40). The MEP/DOXP pathway is absent in higher animals and fungi, but in green plants the MEP/DOXP and mevalonate pathways co-exist in separate cellular compartments. The MEP/DOXP pathway, operating in the plastids, is responsible for the formation of essential oil monoterpenes and linalyl acetate, some sesquiterpenes, diterpenes, and carotenoids and phytol. The mevalonate pathway, operating in the cytosol, gives rise to triterpenes, sterols, and most sesquiterpenes.
